A KEGG organism pathway
Organism: Nitrosomonas europaea (Prokaryotes > Bacteria > Betaproteobacteria > Nitrosomonas)
The steps and any description are KEGG's general ones. This genome's genes are matched to them by orthology.

## Reaction sequence 1 (genes listed for only part of it)
(1) Pyruvate => (R)-2-Methylmalate. Reaction R07399. No gene is listed for this step.
(2) (R)-2-Methylmalate <=> 2-Methylmaleate. (R)-2-Methylmalate <=> 2-Methylmaleate + H2O (R03896, EC 4.2.1.35). Catalysed by 3-isopropylmalate/(R)-2-methylmalate dehydratase large subunit: leuC (NE0685); 3-isopropylmalate/(R)-2-methylmalate dehydratase small subunit: leuD (NE0687).
(3) 2-Methylmaleate <=> D-erythro-3-Methylmalate. 2-Methylmaleate + H2O <=> D-erythro-3-Methylmalate (R03898, EC 4.2.1.35). Catalysed by 3-isopropylmalate/(R)-2-methylmalate dehydratase large subunit: leuC; 3-isopropylmalate/(R)-2-methylmalate dehydratase small subunit: leuD.
(4) D-erythro-3-Methylmalate <=> 2-Oxobutanoate. 2-Oxobutanoate + CO2 + NADH + H+ <=> D-erythro-3-Methylmalate + NAD+ (R00994, EC 1.1.1.85). Catalysed by 3-isopropylmalate dehydrogenase: leuB (NE0688).

## Further reactions
- Pyruvate => (S)-2-Acetolactate. (S)-2-Acetolactate + CO2 <=> 2 Pyruvate (R00226, EC 2.2.1.6). Catalysed by acetolactate synthase I/II/III large subunit: ilvI (NE1325); acetolactate synthase I/III small subunit: ilvH (NE1324).
- Propanoyl-CoA + Glyoxylate <=> L-erythro-3-Methylmalyl-CoA (R00934, EC 4.1.3.24). Catalysed by malyl-CoA/(S)-citramalyl-CoA lyase: NE1809.
- Itaconate <=> Itaconyl-CoA. ATP + Itaconate + CoA <=> ADP + Orthophosphate + Itaconyl-CoA (R02404, EC 6.2.1.5). Catalysed by succinyl-CoA synthetase alpha subunit: sucD (NE0051); succinyl-CoA synthetase beta subunit: sucC (NE0050).
- (3S)-Citramalyl-CoA <=> Pyruvate. (3S)-Citramalyl-CoA <=> Acetyl-CoA + Pyruvate (R00237, EC 4.1.3.25). Catalysed by malyl-CoA/(S)-citramalyl-CoA lyase: NE1809.

Name of this pathway: C5-Branched dibasic acid metabolism - Nitrosomonas europaea
KEGG pathway neu00660
Class: Metabolism > Carbohydrate metabolism
